Pathway: One carbon pool by folate - Phyllobacterium meliloti
KEGG pathway pmel00670
Organism: Phyllobacterium meliloti (Prokaryotes > Bacteria > Alphaproteobacteria > Phyllobacterium)
The steps and any description are KEGG's general ones. This genome's genes are matched to them by orthology.
Only part of this genome's gene assignments is listed here.
Class: Metabolism > Metabolism of cofactors and vitamins

[Betaine biosynthesis, choline => betaine (module M00555, complete in this genome)]
(1) Choline => Betaine aldehyde. Choline + Acceptor <=> Betaine aldehyde + Reduced acceptor (R01025, EC 1.1.99.1). Catalysed by choline dehydrogenase: betA (LLE53_009900).
(2) Betaine aldehyde => Betaine. Betaine aldehyde + NAD+ + H2O <=> Betaine + NADH + 2 H+ (R02565, EC 1.2.1.8). Catalysed by betaine-aldehyde dehydrogenase: betB (LLE53_009905). Alternatively: Betaine aldehyde + NADP+ + H2O <=> Betaine + NADPH + 2 H+ (R02566, EC 1.2.1.8). Catalysed by betaine-aldehyde dehydrogenase: betB.

[C1-unit interconversion, prokaryotes (module M00140, partly present)]
(1) Tetrahydrofolate <=> 5,10-Methylenetetrahydrofolate. 5,10-Methylenetetrahydrofolate + Glycine + H2O <=> Tetrahydrofolate + L-Serine (R00945, EC 2.1.2.1). Catalysed by glycine hydroxymethyltransferase: LLE53_008050.
(2) 5,10-Methylenetetrahydrofolate <=> 5,10-Methenyltetrahydrofolate. 5,10-Methylenetetrahydrofolate + NADP+ <=> 5,10-Methenyltetrahydrofolate + NADPH (R01220, EC 1.5.1.5). Catalysed by methylenetetrahydrofolate dehydrogenase (NADP+) / methenyltetrahydrofolate cyclohydrolase: folD (LLE53_011650).
(3) 5,10-Methenyltetrahydrofolate <=> 10-Formyltetrahydrofolate. 5,10-Methenyltetrahydrofolate + H2O <=> 10-Formyltetrahydrofolate + H+ (R01655, EC 3.5.4.9). Catalysed by methylenetetrahydrofolate dehydrogenase (NADP+) / methenyltetrahydrofolate cyclohydrolase: folD.
(4) 10-Formyltetrahydrofolate <=> Tetrahydrofolate. Reaction R00943.

[Methionine degradation (module M00035, partly present)]
(1) L-Methionine => S-Adenosyl-L-methionine. Orthophosphate + Diphosphate + S-Adenosyl-L-methionine <=> ATP + L-Methionine + H2O (R00177, EC 2.5.1.6). Catalysed by S-adenosylmethionine synthetase: metK (LLE53_012730).
(2) S-Adenosyl-L-methionine => S-Adenosyl-L-homocysteine. Reaction R04858.
(3) S-Adenosyl-L-homocysteine => L-Homocysteine. S-Adenosyl-L-homocysteine + H2O <=> Adenosine + L-Homocysteine (R00192, EC 3.13.2.1). Catalysed by adenosylhomocysteinase: ahcY (LLE53_015090).
(4) L-Serine + L-Homocysteine => L-Cystathionine. Reaction R01290.

[Further reactions]
* Tetrahydrofolate <=> 5,10-Methylenetetrahydrofolate. [Protein]-S8-aminomethyldihydrolipoyllysine + Tetrahydrofolate <=> Dihydrolipoylprotein + 5,10-Methylenetetrahydrofolate + Ammonia (R04125, EC 2.1.2.10). Catalysed by glycine cleavage system T protein (aminomethyltransferase): gcvT (LLE53_019080).
* 5,10-Methenyltetrahydrofolate => Folinic acid. Folinic acid <=> 5,10-Methenyltetrahydrofolate + H2O (R02300, EC 2.1.2.10). Catalysed by glycine cleavage system T protein (aminomethyltransferase): gcvT.
* 5,10-Methenyltetrahydrofolate => Tetrahydrofolate. 5'-Phosphoribosylglycinamide + 5,10-Methenyltetrahydrofolate + H2O <=> 5'-Phosphoribosyl-N-formylglycinamide + Tetrahydrofolate (R04326, EC 2.1.2.2). Catalysed by phosphoribosylglycinamide formyltransferase 1: purN (LLE53_008385).
* 10-Formyltetrahydrofolate => Tetrahydrofolate. 10-Formyltetrahydrofolate + H2O <=> Formate + Tetrahydrofolate (R00944, EC 3.5.1.10). Catalysed by formyltetrahydrofolate deformylase: purU (LLE53_000625), purU (LLE53_017435).
* 10-Formyltetrahydrofolate <=> Tetrahydrofolate. 10-Formyltetrahydrofolate + 5'-Phosphoribosylglycinamide <=> Tetrahydrofolate + 5'-Phosphoribosyl-N-formylglycinamide (R04325, EC 2.1.2.2). Catalysed by phosphoribosylglycinamide formyltransferase 1: purN.
* 10-Formyltetrahydrofolate <=> Tetrahydrofolate. 10-Formyltetrahydrofolate + 1-(5'-Phosphoribosyl)-5-amino-4-imidazolecarboxamide <=> Tetrahydrofolate + 1-(5'-Phosphoribosyl)-5-formamido-4-imidazolecarboxamide (R04560, EC 2.1.2.3). Catalysed by phosphoribosylaminoimidazolecarboxamide formyltransferase / IMP cyclohydrolase: purH (LLE53_016040).

[Other genes on the map]
* gcvP (LLE53_019070): glycine cleavage system P protein (glycine dehydrogenase) [K00281; EC 1.4.4.2]
* lpdA (LLE53_006530): dihydrolipoyl dehydrogenase [K00382; EC 1.8.1.4]
* lpdA (LLE53_007125): dihydrolipoyl dehydrogenase [K00382; EC 1.8.1.4]
* lpdA (LLE53_015650): dihydrolipoyl dehydrogenase [K00382; EC 1.8.1.4]
* gcvH (LLE53_019075): glycine cleavage system H protein [K02437]

[Modules complete in this genome]
* Betaine biosynthesis, choline => betaine (M00555)
* Glycine cleavage system (M00621)
